A KEGG organism pathway
Organism: Tautonia plasticadhaerens (Prokaryotes > Bacteria > Planctomycetota > Tautonia)
The steps and any description are KEGG's general ones. This genome's genes are matched to them by orthology.

Reactions:
* Succinate + Quinone => Fumarate + Hydroquinone. Quinone + Succinate <=> Hydroquinone + Fumarate (R02164, EC 1.3.5.1). Catalysed by succinate dehydrogenase flavoprotein subunit: frdA (ElP_61330); succinate dehydrogenase iron-sulfur subunit: frdB (ElP_61340); succinate dehydrogenase cytochrome b subunit: ElP_61320.
* Ubiquinone + NADH + H+ => Ubiquinol + NAD+. Ubiquinone + NADH + H+ + 4 H+ <=> Ubiquinol + NAD+ + 4 H+ (R11945, EC 7.1.1.2). Catalysed by NADH-quinone oxidoreductase subunit A: ndhC_1 (ElP_24710), ndhC_2 (ElP_50910); NADH-quinone oxidoreductase subunit B: nqo6 (ElP_50900); NADH-quinone oxidoreductase subunit C: nuoC1 (ElP_50890); NADH-quinone oxidoreductase subunit D: nqo4_2 (ElP_50880); NADH-quinone oxidoreductase subunit E: nqo2 (ElP_50870); NADH-quinone oxidoreductase subunit F: nqo1 (ElP_50640), nuoF (ElP_50860); NADH-quinone oxidoreductase subunit G: nuoG (ElP_50850); NADH-quinone oxidoreductase subunit H: nqo8_1 (ElP_24700), nqo8_2 (ElP_50840); NADH-quinone oxidoreductase subunit I: nuoI_1 (ElP_24730), nuoI_2 (ElP_50830); NADH-quinone oxidoreductase subunit J: nuoJ (ElP_50820); NADH-quinone oxidoreductase subunit K: nuoK_1 (ElP_24680), nuoK_2 (ElP_50810); NADH-quinone oxidoreductase subunit L: nuoL_1 (ElP_14010); NADH-quinone oxidoreductase subunit M: ndhD1_1 (ElP_14020), ndhD1_2 (ElP_23300), nuoM (ElP_50790); NADH-quinone oxidoreductase subunit N: nuoN_1 (ElP_24670), nuoN_2 (ElP_50780); NAD(P)H-quinone oxidoreductase subunit 5: nuoL_2 (ElP_50800).

Other genes on the map:
* appC (ElP_69170): cytochrome bd ubiquinol oxidase subunit I [K00425; EC 7.1.1.7]
* cydB (ElP_69160): cytochrome bd ubiquinol oxidase subunit II [K00426; EC 7.1.1.7]
* ppk (ElP_46090): polyphosphate kinase [K00937; EC 2.7.4.1]
* ppa (ElP_62140): inorganic pyrophosphatase [K01507; EC 3.6.1.1]
* atpB (ElP_49710): F-type H+-transporting ATPase subunit a [K02108]
* atpF (ElP_49730): F-type H+-transporting ATPase subunit b [K02109]
* atpE (ElP_49720): F-type H+-transporting ATPase subunit c [K02110]
* atpA (ElP_49750): F-type H+/Na+-transporting ATPase subunit alpha [K02111; EC 7.1.2.2, 7.2.2.1]
* atpD (ElP_49770): F-type H+/Na+-transporting ATPase subunit beta [K02112; EC 7.1.2.2, 7.2.2.1]
* atpH (ElP_49740): F-type H+-transporting ATPase subunit delta [K02113]
* atpC (ElP_49780): F-type H+-transporting ATPase subunit epsilon [K02114]
* atpG (ElP_49760): F-type H+-transporting ATPase subunit gamma [K02115]
* ctaB (ElP_19620): heme o synthase [K02257; EC 2.5.1.141]
* ElP_19610: heme a synthase [K02259; EC 1.17.99.9]
* coxN (ElP_19600): cytochrome c oxidase subunit I [K02274; EC 7.1.1.9]
* ctaD (ElP_50300): cytochrome c oxidase subunit I [K02274; EC 7.1.1.9]
* coxM_1 (ElP_19590): cytochrome c oxidase subunit II [K02275; EC 7.1.1.9]
* coxM_2 (ElP_50310): cytochrome c oxidase subunit II [K02275; EC 7.1.1.9]
* ctaE (ElP_19630): cytochrome c oxidase subunit III [K02276; EC 7.1.1.9]
* qoxC (ElP_50290): cytochrome c oxidase subunit III [K02276; EC 7.1.1.9]
* ElP_50280: cytochrome c oxidase subunit IV [K02277; EC 7.1.1.9]
* ElP_04850: NADH:quinone reductase (non-electrogenic) [K03885; EC 1.6.5.9]
* ElP_12380: quinol---cytochrome c reductase iron-sulfur subunit, bacillus type [K03886; EC 7.1.1.8]

This pathway is Oxidative phosphorylation - Tautonia plasticadhaerens.
KEGG pathway tpla00190
Class: Metabolism > Energy metabolism

Modules complete in this genome:
* NADH:quinone oxidoreductase, prokaryotes (M00144)
* Cytochrome c oxidase, prokaryotes (M00155)
* F-type ATPase, prokaryotes and chloroplasts (M00157)
